Pathway: Steroid biosynthesis - Aulosira laxa
KEGG pathway alax00100
Organism: Aulosira laxa (Prokaryotes > Bacteria > Cyanobacteriota > Aulosira)
The steps and any description are KEGG's general ones. This genome's genes are matched to them by orthology.
Class: Metabolism > Lipid metabolism

Reactions
trans,trans-Farnesyl diphosphate => Presqualene diphosphate. 2 trans,trans-Farnesyl diphosphate <=> Diphosphate + Presqualene diphosphate (R00702, EC 2.5.1.21). Catalysed by farnesyl-diphosphate farnesyltransferase: NIES50_52430.
Presqualene diphosphate => Squalene. Presqualene diphosphate + NADPH + H+ <=> Diphosphate + Squalene + NADP+ (R02872, EC 2.5.1.21). Catalysed by farnesyl-diphosphate farnesyltransferase: NIES50_52430.

Compounds on the reference map, across all species
Cholesterol; trans,trans-Farnesyl diphosphate; Squalene; (S)-2,3-Epoxysqualene; 7-Dehydrocholesterol; Lathosterol; Calcidiol; Calcitriol; Ergosterol; Lanosterol; beta-Sitosterol; Campesterol; Desmosterol; Cycloartenol; Obtusifoliol; Cycloeucalenol; Cholesterol ester; Presqualene diphosphate; 5alpha-Cholest-8-en-3beta-ol; Fecosterol; 4alpha-Methylzymosterol; 7-Dehydrodesmosterol; 14-Demethyllanosterol; 24,25-Dihydrolanosterol; Zymosterol; 5alpha-Cholesta-7,24-dien-3beta-ol; Ergosta-5,7,22,24(28)-tetraen-3beta-ol; Vitamin D2; Stigmasterol; Vitamin D3; Secalciferol; Brassicasterol; Isofucosterol; 24-Methylidenecycloartanol; 4,4-Dimethyl-5alpha-cholesta-8,14,24-trien-3beta-ol; 4alpha-Methyl-5alpha-ergosta-8,14,24(28)-trien-3beta-ol; 24-Methylenelophenol; 24-Ethylidenelophenol; 4alpha-Methylfecosterol; Episterol; 5-Dehydroepisterol; 24-Methylenecholesterol; Delta7-Avenasterol; 5-Dehydroavenasterol; 4alpha-Methylzymosterol-4-carboxylate; 3-Keto-4-methylzymosterol; 4,4-Dimethyl-5alpha-cholesta-8-en-3beta-ol; Calcitetrol; 24-epi-Campesterol; 4alpha-Carboxy-5alpha-cholesta-8,24-dien-3beta-ol; 3beta-Hydroxy-4beta,14alpha-dimethyl-9beta,19-cyclo-5alpha-ergost-24(24(1))-en-4alpha-carboxylate; 3beta-Hydroxyergosta-7,24(24(1))-dien-4alpha-carboxylate; 4alpha-Carboxy-stigmasta-7,24(24(1))-dien-3beta-ol; Cycloeucalenone; Episterone; Avenastenone; Zymosterone

Related pathways
Terpenoid backbone biosynthesis
